A KEGG organism pathway
Organism: Temnothorax nylanderi (Eukaryotes > Animals > Insects > Hymenoptera)
Derived from the reference map by orthology, which does not show that the pathway is active here.
Only part of this genome's gene assignments is listed here.

[Reaction sequence 1]
1) GDP-mannose => GDP-4-dehydro-6-deoxy-D-mannose. GDP-mannose <=> GDP-4-dehydro-6-deoxy-D-mannose + H2O (R00888, EC 4.2.1.47). Catalysed by GDPmannose 4,6-dehydratase: Gmd (139769673).
2) GDP-4-dehydro-6-deoxy-D-mannose => GDP-L-fucose. GDP-L-fucose + NADP+ <=> GDP-4-dehydro-6-deoxy-D-mannose + NADPH + H+ (R05692, EC 1.1.1.271). Catalysed by GDP-L-fucose synthase: Gmer (139777604).

[Reaction sequence 2 (genes listed for only part of it)]
1) D-Mannose => D-Mannose 6-phosphate. ATP + D-Mannose <=> ADP + D-Mannose 6-phosphate (R01326, EC 2.7.1.1). Catalysed by hexokinase: Hex-a (139775648), 139776355.
2) D-Mannose 6-phosphate <=> D-Mannose 1-phosphate (R01818, EC 5.4.2.8). Catalysed by phosphomannomutase: Pmm2 (139775597).
3) D-Mannose 1-phosphate => GDP-mannose. Reaction R00885.

[Further reactions]
D-Fructose => D-Fructose 6-phosphate. ATP + D-Fructose <=> ADP + D-Fructose 6-phosphate (R00760, EC 2.7.1.1). Catalysed by hexokinase: Hex-a, 139776355.
D-Glyceraldehyde 3-phosphate <=> Glycerone phosphate (R01015, EC 5.3.1.1). Catalysed by triosephosphate isomerase (TIM): Tpi (139783459).

This pathway is Fructose and mannose metabolism - Temnothorax nylanderi.
KEGG pathway tny00051
Class: Metabolism > Carbohydrate metabolism

[Modules complete in this genome]
GDP-L-Fuc biosynthesis, GDP-Man => GDP-L-Fuc (M01016)
GDP-Man biosynthesis, Man => GDP-Man (M01015)
GDP-Man biosynthesis, Fru-6P => GDP-Man (M01000)
